Organism: Setaria italica
Source: MapMan bin assignment (PLAZA 5.0)

Genes assigned to this bin (2):
- Seita.8G079400
- Seita.9G479700

MapMan bin: Cell cycle organisation > organellar DNA replication > RNA primer removal > mitochondrial RNA exonuclease
Identifier: 13.5.6.2
Parent bin: Cell cycle organisation > organellar DNA replication > RNA primer removal
